Pathway: beta-Lactam resistance - Phanerochaete carnosa
KEGG pathway pco01501
Organism: Phanerochaete carnosa (Eukaryotes > Fungi > Basidiomycetes > Agaricomycetes)
Genes are placed on KEGG's reference pathway by orthology. The organism may not use every step.
Class: Human Diseases > Drug resistance: antimicrobial

Genes:
  PHACADRAFT_261211: glycoside hydrolase family 3 protein [K01207; EC 3.2.1.52]
